# Secondary metabolism > phenolics > flavonoid biosynthesis > isoflavonoids > isoflavone synthase

Organism: Trifolium pratense
Source: MapMan bin assignment (PLAZA 5.0)

Genes assigned to this bin (1):
- TPR.G27513

Identifier: 9.2.2.9.1
Parent bin: Secondary metabolism > phenolics > flavonoid biosynthesis > isoflavonoids
